Organism: Arabidopsis thaliana
Source: MapMan bin assignment (MapMan store resource 532)

Genes assigned to this bin (2):
- AT4G05400 (copper ion binding protein)
- AT4G21140 (copper ion-binding protein)

MapMan bin: Protein biosynthesis > organelle machinery > mitochondrial ribosome biogenesis > large ribosomal subunit proteome > component mL40
Identifier: 17.6.1.2.31
Parent bin: Protein biosynthesis > organelle machinery > mitochondrial ribosome biogenesis > large ribosomal subunit proteome
